Organism: Arabidopsis thaliana
Source: MapMan bin assignment (MapMan store resource 532)

CYCLIN regulatory protein activities (49):
CYCP4;2, CYCA3;3, CYCT1;1, CYCD4;1, CYCA1;2, AT2G23370, CYCB2;2, CYCB3;1, CYCD2;1, CYCD4;2, CYCB2;3, CYCH;1, CYCA3;2, CYCJ18, CYCA2;4, cycp3;1, AT5G45190, AT3G05327, CYCT1;4, CYCB1;4, CYCP4;3, AT5G48630, CYC1BAT, CYCT1;3, CYCB1;3,
CYCA3;1, CYCD1;1, SDS, CYCA2;3, CYC3B, CYCP3;2, RCY1, CYCB1;1, CYCP4;1, CYCP1;1, CYCD5;1, CYCD3;2, CYCD7;1, CYCA1;1, CYCD3;1, CYCT1;2, CYCA2;1, CYCD6;1, CYCD3;3, CYCA3;4, AT4G34090, CYCB2;1, CYCP2;1, AT5G48640

CYCLIN-dependent protein kinase complex (16):
- AT1G67580 (Protein kinase superfamily protein)
- AT5G63370 (Protein kinase superfamily protein)
- CAK1AT (CDK-activating kinase 1AT)
- CAK4 (CDK-activating kinase 4)
- CDC2
- CDKB1;1 (cyclin-dependent kinase B1;1)
- CDKB1;2 (cyclin-dependent kinase B1;2)
- CDKB2;1 (cyclin-dependent kinase B2;1)
- CDKB2;2 (cyclin-dependent kinase B2;2)
- CDKC2 (cyclin dependent kinase group C2)
- CDKC;1 (cyclin-dependent kinase C;1)
- CDKD1;1 (cyclin-dependent kinase D1;1)
- CDKD1;3 (cyclin-dependent kinase D1;3)
- CDKE;1 (cyclin-dependent kinase E;1)
- CKS1 (cyclin-dependent kinase-subunit 1)
- CKS2 (CDK-subunit 2)

CYCLIN-dependent protein kinase inhibitor activities (23):
AT1G07500, AT1G08035, AT1G08180, AT1G10690, AT1G51355, AT1G60783, AT2G28330, AT2G28870, AT2G32710, AT2G37610, AT3G20898, AT3G27630, AT5G02220, AT5G02420, AT5G40460, ICK1, ICK3, ICK5, ICK6, KRP2, KRP6, LGO, SIM

Key regulatory protein (1):
RBR1

Regulatory checkpoint kinase (1):
- WEE1 (WEE1-like kinase)

Regulatory protein (1):
FBL17

Regulatory helicase (1):
- AT1G79950 (RAD3-like DNA-binding helicase protein)

Mobile transcription factor (2):
MYB3R-4, PC-MYB1

MuvB/DREAM regulatory complexes (13):
ALY1, ALY2, ALY3, AT2G20110, AT2G45250, AT4G29000, AT4G38280, AT5G25790, ATE2F2, DPA, DPB, E2F1, E2F3

MapMan bin: Cell division > cell cycle organisation > cell cycle control
Identifier: 13.2.1
Parent bin: Cell division > cell cycle organisation
Child terms with annotated genes: Cell division > cell cycle organisation > cell cycle control > CYCLIN regulatory protein activities (49); Cell division > cell cycle organisation > cell cycle control > CYCLIN-dependent protein kinase complex (16); Cell division > cell cycle organisation > cell cycle control > CYCLIN-dependent protein kinase inhibitor activities (23); Cell division > cell cycle organisation > cell cycle control > key regulatory protein (RBR) (1); Cell division > cell cycle organisation > cell cycle control > regulatory checkpoint kinase (WEE1) (1); Cell division > cell cycle organisation > cell cycle control > regulatory protein (FBL17) (1); Cell division > cell cycle organisation > cell cycle control > regulatory helicase (RTEL) (1); Cell division > cell cycle organisation > cell cycle control > mobile transcription factor (MYB3R1/R4) (2); Cell division > cell cycle organisation > cell cycle control > MuvB/DREAM regulatory complexes (13)
